RNA biosynthesis > transcriptional regulation > transcription factor (NAC)
Oryza sativa Japonica Group, MapMan bin assignment (MapMan store resource 541)

Identifier: 15.5.17
Parent bin: RNA biosynthesis > transcriptional regulation

Genes assigned to this bin (136):
- LOC107275325 (uncharacterized LOC107275325)
- LOC107275351 (NAC domain-containing protein 40)
- LOC107275392 (uncharacterized LOC107275392)
- LOC107275475 (formin-like protein 20)
- LOC107275504 (uncharacterized LOC107275504)
- LOC107275858 (NAC transcription factor 32)
- LOC107276346 (uncharacterized LOC107276346)
- LOC107276426 (NAC domain-containing protein 7)
- LOC107276544 (uncharacterized LOC107276544)
- LOC107276893 (NAC domain-containing protein 54-like)
- LOC107276912 (uncharacterized LOC107276912)
- LOC107277389 (transcription factor JUNGBRUNNEN 1)
- LOC107277673 (NAC domain-containing protein 76-like)
- LOC107277687 (NAC domain-containing protein 105)
- LOC107277819 (uncharacterized LOC107277819)
- LOC107278013 (uncharacterized LOC107278013)
- LOC107278159 (NAC domain-containing protein 21/22)
- LOC112939030 (uncharacterized LOC112939030)
- LOC136354754 (NAC domain-containing protein 6-like)
- LOC4324532 (NAC domain-containing protein 26)
- LOC4324781 (NAC domain-containing protein 90)
- LOC4324898 (NAC domain-containing protein 35)
- LOC4325006 (NAC domain-containing protein 48-like)
- LOC4325120 (NAC domain-containing protein 74-like)
- LOC4325516 (NAC domain-containing protein 48-like)
- LOC4325828 (NAC domain-containing protein 48-like)
- LOC4326293 (NAC transcription factor 29)
- LOC4326295 (NAC domain-containing protein 20-like)
- LOC4327234 (NAC domain-containing protein 83)
- LOC4327298 (NAC domain-containing protein 75)
- LOC4327485 (NAC domain-containing protein 68-like)
- LOC4328715 (NAC domain-containing protein 23-like)
- LOC4328901 (NAC domain-containing protein 76-like)
- LOC4329655 (NAC domain-containing protein 104)
- LOC4329768 (NAC domain-containing protein 4-like)
- LOC4329852 (NAC domain-containing protein 73)
- LOC4330023 (NAC domain-containing protein 100)
- LOC4331098 (protein CUP-SHAPED COTYLEDON 1)
- LOC4331187 (NAC domain-containing protein 78)
- LOC4331342 (NAC transcription factor 32)
- LOC4331520 (NAC domain-containing protein 22-like)
- LOC4332096 (uncharacterized LOC4332096)
- LOC4332714 (NAC domain-containing protein 92)
- LOC4332717 (NAC domain-containing protein 58-like)
- LOC4333488 (NAC domain-containing protein 79)
- LOC4334294 (transcription factor JUNGBRUNNEN 1)
- LOC4334553 (NAC domain-containing protein 2-like)
- LOC4335910 (NAC domain-containing protein 104)
- LOC4336052 (NAC domain-containing protein 92)
- LOC4336400 (protein CUP-SHAPED COTYLEDON 1)
- LOC4337017 (NAC domain-containing protein 21/22)
- LOC4338032 (NAC domain-containing protein 73)
- LOC4338800 (NAC domain-containing protein 67-like)
- LOC4338814 (NAC domain-containing protein 35)
- LOC4338832 (NAC domain-containing protein 48-like)
- LOC4338852 (NAC domain-containing protein 78)
- LOC4338926 (NAC domain-containing protein 90)
- LOC4339612 (NAC domain-containing protein 73)
- LOC4339834 (NAC domain containing protein 50)
- LOC4339853 (NAC domain-containing protein 105)
- LOC4340011 (NAC domain-containing protein 43)
- LOC4340969 (protein CUP-SHAPED COTYLEDON 1)
- LOC4341201 (NAC domain-containing protein 76-like)
- LOC4341823 (NAC domain-containing protein 21/22)
- LOC4342116 (NAC domain-containing protein 22-like)
- LOC4342753 (NAC domain-containing protein 67-like)
- LOC4343147 (uncharacterized LOC4343147)
- LOC4343630 (NAC domain-containing protein 10-like)
- LOC4344324 (NAC domain-containing protein 87)
- LOC4344435 (NAC domain-containing protein 105)
- LOC4344514 (NAC domain-containing protein 43)
- LOC4344705 (NAC domain-containing protein 14)
- LOC4344902 (NAC domain-containing protein 21/22)
- LOC4345668 (protein FEZ)
- LOC4346008 (protein CUP-SHAPED COTYLEDON 3)
- LOC4346157 (NAC domain-containing protein 18)
- LOC4346333 (NAC domain-containing protein 53)
- LOC4346644 (NAC domain-containing protein 48-like)
- LOC4347449 (NAC domain-containing protein 17)
- LOC4347465 (NAC domain-containing protein 92)
- LOC4347530 (NAC domain-containing protein 83)
- LOC4347798 (NAC domain-containing protein 86)
- LOC4348439 (NAC domain-containing protein 86)
- LOC4348616 (uncharacterized LOC4348616)
- LOC4348617 (uncharacterized LOC4348617)
- LOC4348901 (protein CUP-SHAPED COTYLEDON 1)
- LOC4349213 (NAC domain-containing protein 105)
- LOC4349457 (NAC domain-containing protein 71)
- LOC4349648 (NAC transcription factor 29)
- LOC4349649 (NAC domain-containing protein 77-like)
- LOC4349650 (NAC domain-containing protein 45-like)
- LOC4349814 (NAC domain-containing protein 90)
- LOC4349963 (NAC domain-containing protein 71-like)
- LOC4350574 (NAC domain-containing protein 58-like)
- LOC4351144 (disease resistance protein RGA5-like)
- LOC4351369 (NAC transcription factor 29)
- LOC4351545 (NAC domain-containing protein 90)
- LOC4352203 (NAC domain-containing protein 83)
- LOC4352763 (NAC domain-containing protein 21/22)
- LOC9266817 (NAC domain-containing protein 2)
- LOC9266867 (NAC domain-containing protein 58-like)
- LOC9266935 (NAC domain-containing protein 58-like)
- LOC9267434 (uncharacterized LOC9267434)
- LOC9268992 (NAC domain-containing protein 75)
- LOC9269665 (NAC transcription factor ONAC010)
- LOC9270876 (NAC domain-containing protein 73)
- LOC9270943 (NAC domain-containing protein 54-like)
- LOC_Os01g59640
- LOC_Os02g18460
- LOC_Os02g18470
- LOC_Os03g03540
- LOC_Os03g39050
- LOC_Os03g59730
- LOC_Os03g61249
- LOC_Os03g61319
- LOC_Os03g61650
- LOC_Os03g62470
- LOC_Os05g27749
- LOC_Os07g09740
- LOC_Os07g09830
- LOC_Os07g09860
- LOC_Os07g17180
- LOC_Os07g31410
- LOC_Os08g02160
- LOC_Os08g23880
- LOC_Os09g24560
- LOC_Os10g09820
- LOC_Os10g25640
- LOC_Os10g26240
- LOC_Os11g04470
- LOC_Os11g04960
- LOC_Os11g31360
- LOC_Os11g31370
- LOC_Os11g31380
- LOC_Os12g07790
- NAC077 (NAC domain-containing protein 77-like)
